Glycerol fermentation in Gelatoporia subvermispora B

Class: Polyol metabolism. Proteins placed by automatic annotation (unreviewed entries).

Sub-pathway: glycerone phosphate from glycerol (oxidative route)
Step 2 of 2: glycerone kinase (EC 2.7.1.29); triokinase (EC 2.7.1.28). Genes: CERSUDRAFT_81702 (M2QPF1)
  dihydroxyacetone + ATP = dihydroxyacetone phosphate + ADP + H(+) [RHEA:15773]
  D-glyceraldehyde + ATP = D-glyceraldehyde 3-phosphate + ADP + H(+) [RHEA:13941]
